D-Amino acid metabolism - Corynebacterium fournieri
KEGG pathway cfou00470
Organism: Corynebacterium fournieri (Prokaryotes > Bacteria > Actinomycetota > Corynebacterium)
Derived from the reference map by orthology, which does not show that the pathway is active here.
Class: Metabolism > Metabolism of other amino acids

Reactions
- L-Alanine <=> D-Alanine (R00401, EC 5.1.1.1). Catalysed by alanine racemase: alr (CFOUR_01990).
- D-Alanine => D-Alanyl-D-alanine. ATP + 2 D-Alanine <=> ADP + Orthophosphate + D-Alanyl-D-alanine (R01150, EC 6.3.2.4). Catalysed by D-alanine-D-alanine ligase: ddl (CFOUR_05150).
- D-Glutamine => D-Glutamate. D-Glutamine + H2O <=> D-Glutamate + Ammonia (R01579, EC 3.5.1.2). Catalysed by phosphoribosylformylglycinamidine synthase subunit PurQ / glutaminase: purQ (CFOUR_09315).
- D-Glutamate => UDP-N-acetylmuramoyl-L-alanyl-D-glutamate. ATP + UDP-N-acetylmuramoyl-L-alanine + D-Glutamate <=> ADP + Orthophosphate + UDP-N-acetylmuramoyl-L-alanyl-D-glutamate (R02783, EC 6.3.2.9). Catalysed by UDP-N-acetylmuramoylalanine--D-glutamate ligase: murD (CFOUR_07570).
- L-Glutamate <=> D-Glutamate (R00260, EC 5.1.1.3). Catalysed by glutamate racemase: murI (CFOUR_08965).
- LL-2,6-Diaminoheptanedioate <=> meso-2,6-Diaminoheptanedioate (R02735, EC 5.1.1.7). Catalysed by diaminopimelate epimerase: dapF (CFOUR_06715).
- meso-2,6-Diaminoheptanedioate => L-Lysine. meso-2,6-Diaminoheptanedioate <=> L-Lysine + CO2 (R00451, EC 4.1.1.20). Catalysed by diaminopimelate decarboxylase: lysA1 (CFOUR_04620), lysA3 (CFOUR_05110).
